Dimethylallyl diphosphate biosynthesis in Salmonella enterica subsp. enterica serovar Poona

Class: Isoprenoid biosynthesis. Proteins placed by automatic annotation (unreviewed entries).

Other members. Genes: C9F07_02770 (A0A4Z0PZH9)
